Pathway: Benzoate degradation - Streptomyces griseofuscus
KEGG pathway sgf00362
Organism: Streptomyces griseofuscus (Prokaryotes > Bacteria > Actinomycetota > Streptomyces)
Derived from the reference map by orthology, which does not show that the pathway is active here.
Class: Metabolism > Xenobiotics biodegradation and metabolism

Reactions
* 2-Oxo-2,3-dihydrofuran-5-acetate => 3-Oxoadipate. 2-Oxo-2,3-dihydrofuran-5-acetate + H2O <=> 3-Oxoadipate (R02991, EC 3.1.1.24). Catalysed by 3-oxoadipate enol-lactonase: HEP81_00300; 3-oxoadipate enol-lactonase / 4-carboxymuconolactone decarboxylase: pcaC (HEP81_01463).
* Cyclohexane-1-carboxylate => trans-4-Hydroxycyclohexanecarboxylate. Cyclohexane-1-carboxylate + 2 Reduced ferredoxin + Oxygen + 2 H+ <=> trans-4-Hydroxycyclohexanecarboxylate + 2 Oxidized ferredoxin + H2O (R13327, EC 1.14.15.40). Catalysed by 3-phenylpropionate/trans-cinnamate dioxygenase ferredoxin reductase component: HEP81_00995, HEP81_05306, HEP81_05660.
* 4-Hydroxy-2-oxopentanoate => Acetaldehyde + Pyruvate. Acetaldehyde + Pyruvate <=> 4-Hydroxy-2-oxopentanoate (R00750, EC 4.1.3.39). Catalysed by 4-hydroxy 2-oxovalerate aldolase: dmpG (HEP81_01293), HEP81_01862.
* Acetaldehyde <=> Acetyl-CoA. Acetaldehyde + CoA + NAD+ <=> Acetyl-CoA + NADH + H+ (R00228, EC 1.2.1.10). Catalysed by acetaldehyde dehydrogenase: HEP81_01292.
* 2-Hydroxymuconate <=> gamma-Oxalocrotonate (R03966, EC 5.3.2.6). Catalysed by 4-oxalocrotonate tautomerase: HEP81_01869.
* 3-Oxoadipyl-CoA => Succinyl-CoA + Acetyl-CoA. Succinyl-CoA + Acetyl-CoA <=> CoA + 3-Oxoadipyl-CoA (R00829, EC 2.3.1.16). Catalysed by acetyl-CoA acyltransferase: HEP81_01959, HEP81_05414, HEP81_05755, HEP81_06466.
* 3-Carboxy-cis,cis-muconate => 2-Carboxy-2,5-dihydro-5-oxofuran-2-acetate. 2-Carboxy-2,5-dihydro-5-oxofuran-2-acetate <=> 3-Carboxy-cis,cis-muconate (R03307, EC 5.5.1.2). Catalysed by 3-carboxy-cis,cis-muconate cycloisomerase: pcaB (HEP81_06687).
* 2-Carboxy-2,5-dihydro-5-oxofuran-2-acetate <=> 2-Oxo-2,3-dihydrofuran-5-acetate. 2-Carboxy-2,5-dihydro-5-oxofuran-2-acetate <=> 2-Oxo-2,3-dihydrofuran-5-acetate + CO2 (R03470, EC 4.1.1.44). Catalysed by 3-oxoadipate enol-lactonase / 4-carboxymuconolactone decarboxylase: pcaC.
* Parapyruvate => Pyruvate. Parapyruvate <=> 2 Pyruvate (R00008, EC 4.1.3.17). Catalysed by 4-hydroxy-4-methyl-2-oxoglutarate aldolase: rraA (HEP81_04165).
* 3-Hydroxypimeloyl-CoA => 3-Oxopimeloyl-CoA. 3-Hydroxypimeloyl-CoA + NAD+ <=> 3-Oxopimeloyl-CoA + NADH + H+ (R05305, EC 1.1.1.35). Catalysed by 3-hydroxyacyl-CoA dehydrogenase / enoyl-CoA hydratase / 3-hydroxybutyryl-CoA epimerase: HEP81_01199.
* 3-Oxopimeloyl-CoA => Glutaryl-CoA. 3-Oxopimeloyl-CoA + CoA <=> Glutaryl-CoA + Acetyl-CoA (R05586, EC 2.3.1.16). Catalysed by acetyl-CoA acyltransferase: HEP81_01959, HEP81_05414, HEP81_05755, HEP81_06466.
* Glutaryl-CoA => Crotonoyl-CoA. Glutaryl-CoA + Electron-transferring flavoprotein <=> Crotonoyl-CoA + Reduced electron-transferring flavoprotein + CO2 (R02488, EC 1.3.8.6). Catalysed by glutaryl-CoA dehydrogenase: HEP81_06028.
* Crotonoyl-CoA => (S)-3-Hydroxybutanoyl-CoA. (S)-3-Hydroxybutanoyl-CoA <=> Crotonoyl-CoA + H2O (R03026, EC 4.2.1.17). Catalysed by enoyl-CoA hydratase: HEP81_02589; 3-hydroxyacyl-CoA dehydrogenase / enoyl-CoA hydratase / 3-hydroxybutyryl-CoA epimerase: HEP81_01199.
* (S)-3-Hydroxybutanoyl-CoA => Acetoacetyl-CoA. (S)-3-Hydroxybutanoyl-CoA + NADP+ <=> Acetoacetyl-CoA + NADPH + H+ (R01976, EC 1.1.1.157). Catalysed by 3-hydroxybutyryl-CoA dehydrogenase: HEP81_00977, HEP81_01389, HEP81_02662, HEP81_03642, HEP81_03830, HEP81_06183.
* Acetoacetyl-CoA => Acetyl-CoA. 2 Acetyl-CoA <=> CoA + Acetoacetyl-CoA (R00238, EC 2.3.1.16, 2.3.1.9). Catalysed by acetyl-CoA C-acetyltransferase: HEP81_05414, HEP81_05755, HEP81_01200, HEP81_02648, HEP81_04721, HEP81_07001; acetyl-CoA acyltransferase: HEP81_01959, HEP81_05414, HEP81_05755, HEP81_06466.
* 4-Carboxy-4-hydroxy-2-oxoadipate <=> Oxaloacetate + Pyruvate (R00350, EC 4.1.3.17). Catalysed by 4-hydroxy-4-methyl-2-oxoglutarate aldolase: rraA.

Compounds on the reference map, across all species
Pyruvate; Acetyl-CoA; Oxaloacetate; Acetaldehyde; Catechol; Succinyl-CoA; Phenol; 4-Hydroxybenzoate; Benzoate; 2,3-Dihydroxybenzoate; 3,4-Dihydroxybenzoate; Acetoacetyl-CoA; Benzoyl-CoA; Glutaryl-CoA; Hydroquinone; 3-Hydroxybenzoate; 2-Hydroxy-2,4-pentadienoate; 2,5-Dihydroxybenzoate; 2-Hydroxymuconate semialdehyde; 3-Oxoadipate; Crotonoyl-CoA; Pimeloyl-CoA; (S)-3-Hydroxybutanoyl-CoA; 3-Carboxy-cis,cis-muconate; 2-Carboxy-2,5-dihydro-5-oxofuran-2-acetate; Benzene; Resorcinol; 2-Maleylacetate; 3-Oxoadipyl-CoA; Glutaconyl-1-CoA; cis,cis-Muconate; 2-Hydroxymuconate; 4-Methoxybenzoate; Benzene-1,2,4-triol; 4-Hydroxybenzoyl-CoA; gamma-Oxalocrotonate; 2-Oxo-2,3-dihydrofuran-5-acetate; 4-Hydroxy-2-oxopentanoate; 2-Pyrone-4,6-dicarboxylate; 3-Hydroxy-cis,cis-muconate; 4-Oxocyclohexanecarboxylate; cis-1,2-Dihydrobenzene-1,2-diol; 4-Carboxy-4-hydroxy-2-oxoadipate; (1E,3E)-4-Hydroxybuta-1,3-diene-1,2,4-tricarboxylate; trans-4-Hydroxycyclohexanecarboxylate; (1E)-4-Oxobut-1-ene-1,2,4-tricarboxylate; 3-Carboxy-2-hydroxymuconate semialdehyde; 4-Carboxy-2-hydroxymuconate semialdehyde; 3-Carboxy-2,5-dihydro-5-oxofuran-2-acetate; 2-Hydroxy-2-hydropyrone-4,6-dicarboxylate; Parapyruvate; 4-Methylene-2-oxoglutarate; (1R,6S)-1,6-Dihydroxycyclohexa-2,4-diene-1-carboxylate; Cyclohexa-1,5-diene-1-carbonyl-CoA; 2-Aminobenzenesulfonate; 3-Sulfocatechol; 3-Hydroxypimeloyl-CoA; 3-Oxopimeloyl-CoA; 6-Carboxyhex-2-enoyl-CoA; 6-Hydroxycyclohex-1-ene-1-carbonyl-CoA; Cyclohexa-2,5-diene-1-carbonyl-CoA; Cyclohexa-1,4-diene-1-carbonyl-CoA; Cyclohex-1-ene-1-carbonyl-CoA; 2-Hydroxycyclohexane-1-carbonyl-CoA; 2-Oxocyclohexane-1-carbonyl-CoA; 6-Oxocyclohex-1-ene-1-carbonyl-CoA; Cyclohexane-1-carboxylate; Cyclohexane-1-carbonyl-CoA; 5-Carboxy-2-pentenoyl-CoA; (S)-5-Oxo-2,5-dihydrofuran-2-acetate; 3,4-Didehydroadipyl-CoA; 3,4-Didehydroadipyl-CoA semialdehyde; 2,3-Epoxy-2,3-dihydrobenzoyl-CoA; 2,6-Dihydroxybenzoate; cis-4-Hydroxycyclohexane-1-carboxylate; 4-Oxocyclohex-2-ene-1-carboxylate; 4-Oxocyclohex-2,5-dienecarboxylate

Related pathways
* Glycolysis / Gluconeogenesis; Citrate cycle (TCA cycle); Tyrosine metabolism; Phenylalanine metabolism; Chlorocyclohexane and chlorobenzene degradation; Aminobenzoate degradation; Folate biosynthesis
